GMP biosynthesis in Vallitalea pronyensis

Class: Purine metabolism. Proteins placed by automatic annotation (unreviewed entries).

Sub-pathway: GMP from XMP (L-Gln route)
Step 1 of 1: GMP synthase (glutamine-hydrolyzing) (EC 6.3.5.2). Genes: guaA (HZI73_10680, A0A8J8MJH7)
  XMP + L-glutamine + ATP + H2O = GMP + L-glutamate + AMP + diphosphate + 2 H(+) [RHEA:11680]
